One subsystem of AGORA2 Ruminococcus bicirculans 80 3, a genome-scale metabolic model of Ruminococcus bicirculans 80 3, version 2.01: 9 reactions and 8 genes.

1. Amylomaltase (maltotriose), EC 2.4.1.25
   Maltose + maltotriose → D-glucose + Maltotetraose  (cytosol)
   Genes: 1160721.6.peg.1538

2. beta-glucosidase (methyl-alpha-D-glucoside), EC 3.2.1.21
   H2O + alpha-Methyl-D-glucoside ⇌ D-glucose + methanol  (cytosol)
   Genes: 1160721.6.peg.917 or 1160721.6.peg.1635 or 1160721.6.peg.1184

3. beta-glucosidase, EC 3.2.1.21
   H2O + beta-Methylglucoside ⇌ D-glucose + methanol  (cytosol)
   Genes: 1160721.6.peg.917 or 1160721.6.peg.1635 or 1160721.6.peg.1184

4. Amylomaltase (maltotetraose), EC 2.4.1.25
   Maltose + Maltotetraose → D-glucose + maltopentaose  (cytosol)
   Genes: 1160721.6.peg.1538

5. Amylomaltase (maltopentaose), EC 2.4.1.25
   Maltose + maltopentaose → D-glucose + Maltohexaose  (cytosol)
   Genes: 1160721.6.peg.1538

6. Amylomaltase (maltohexaose), EC 2.4.1.25
   Maltose + Maltohexaose → D-glucose + maltoheptaose  (cytosol)
   Genes: 1160721.6.peg.1538

7. 1,4-beta-D-Glucan glucohydrolase, EC 3.2.1.21
   cellobiose + H2O → 2 D-glucose  (cytosol)
   Genes: 1160721.6.peg.917 or 1160721.6.peg.1635 or 1160721.6.peg.1184

8. Glycogen phosphorylase, EC 2.4.1.1
   Glycogen + H+ + phosphate ⇌ D-Glucose 1-phosphate + glycogen(n-1)  (cytosol)
   Genes: 1160721.6.peg.2333 or 1160721.6.peg.1539

9. Glycogen synthase ADPGlc, EC 2.4.1.21
   ADP alpha-D-glucoside(2-) + glycogen(n-1) ⇌ ADP + Glycogen  (cytosol)
   Genes: 1160721.6.peg.669 or 1160721.6.peg.2051

Genes: 1160721.6.peg.1538, 1160721.6.peg.917, 1160721.6.peg.1635, 1160721.6.peg.1184, 1160721.6.peg.2333, 1160721.6.peg.1539, 1160721.6.peg.669, 1160721.6.peg.2051

Subsystem: Starch and sucrose metabolism